5-phospho-alpha-D-ribose 1-diphosphate biosynthesis in Pseudooctadecabacter jejudonensis

Class: Metabolic intermediate biosynthesis. Proteins placed by automatic annotation (unreviewed entries).

Sub-pathway: 5-phospho-alpha-D-ribose 1-diphosphate from D-ribose 5-phosphate (route I)
Step 1 of 1: ribose-phosphate diphosphokinase (EC 2.7.6.1). Genes: prs (PSJ8397_02651, A0A1Y5T098)
  D-ribose 5-phosphate + ATP = 5-phospho-alpha-D-ribose 1-diphosphate + AMP + H(+) [RHEA:15609]

Not placed at a step:
Member: phosphopentomutase (EC 5.4.2.7). Genes: deoB (PSJ8397_02166, A0A1Y5SK51)
  2-deoxy-alpha-D-ribose 1-phosphate = 2-deoxy-D-ribose 5-phosphate [RHEA:27658]
  alpha-D-ribose 1-phosphate = D-ribose 5-phosphate [RHEA:18793]
